Organism: Homo sapiens
Evidence: text mining, prediction, high-throughput screens or automatic expansion of pathway diagrams; not curated as such by hand

Text-mined or predicted regulation:
Transcription factors without a cited paper, each regulates transcription of [this gene product]: E2F1, ESR1, MITF [PAZAR, DoRothEA confidence D]

Target: TRIM43
Identifier: Q96BQ3
Protein name: Tripartite motif-containing protein 43